Protein glycosylation in Aedes aegypti

Class: Protein modification. Proteins placed by automatic annotation (unreviewed entries).

Member: alpha-1,3-mannosyl-glycoprotein 2-beta-N-acetylglucosaminyltransferase (EC 2.4.1.101). Genes: 5574341 (Q17II2), Q1HQQ0
  N(4)-(alpha-D-Man-(1->3)-[alpha-D-Man-(1->3)-[alpha-D-Man-(1->6)]-alpha-D-Man-(1->6)]-beta-D-Man-(1->4)-beta-D-GlcNAc-(1->4)-beta-D-GlcNAc)-L-asparaginyl-[protein] (N-glucan mannose isomer 5A1,2) + UDP-N-acetyl-alpha-D-glucosamine = N(4)-{beta-D-GlcNAc-(1->2)-alpha-D-Man-(1->3)-[alpha-D-Man-(1->3)-[alpha-D-Man-(1->6)]-alpha-D-Man-(1->6)]-beta-D-Man-(1->4)-beta-D-GlcNAc-(1->4)-beta-D-GlcNAc}-L-asparaginyl-[protein] + UDP + H(+) [RHEA:11456]
Member: alpha-1,6-mannosyl-glycoprotein 2-beta-N-acetylglucosaminyltransferase (EC 2.4.1.143). Genes: A0A0P6IU84, 5567292 (A0A6I8U3R0)
  an N(4)-{beta-D-GlcNAc-(1->2)-alpha-D-Man-(1->3)-[alpha-D-Man-(1->6)]-beta-D-Man-(1->4)-beta-D-GlcNAc-(1->4)-beta-D-GlcNAc}-L-asparaginyl-[protein] + UDP-N-acetyl-alpha-D-glucosamine = N(4)-{beta-D-GlcNAc-(1->2)-alpha-D-Man-(1->3)-[beta-D-GlcNAc-(1->2)-alpha-D-Man-(1->6)]-beta-D-Man-(1->4)-beta-D-GlcNAc-(1->4)-beta-D-GlcNAc}-L-asparaginyl-[protein] + UDP + H(+) [RHEA:12941]
Member: glycoprotein 6-alpha-L-fucosyltransferase (EC 2.4.1.68). Genes: 5570202 (Q16ZK5)
  N(4)-{beta-D-GlcNAc-(1->2)-alpha-D-Man-(1->3)-[beta-D-GlcNAc-(1->2)-alpha-D-Man-(1->6)]-beta-D-Man-(1->4)-beta-D-GlcNAc-(1->4)-beta-D-GlcNAc}-L-asparaginyl-[protein] + GDP-beta-L-fucose = an N(4)-{beta-D-GlcNAc-(1->2)-alpha-D-Man-(1->3)-[beta-D-GlcNAc-(1->2)-alpha-D-Man-(1->6)]-beta-D-Man-(1->4)-beta-D-GlcNAc-(1->4)-[alpha-L-Fuc-(1->6)]-beta-D-GlcNAc}-L-asparaginyl-[protein] + GDP + H(+) [RHEA:12985]
Member: dolichyldiphosphatase (EC 3.6.1.43). Genes: 5579185 (Q17E84)
  a di-trans,poly-cis-dolichyl diphosphate + H2O = a di-trans,poly-cis-dolichyl phosphate + phosphate + H(+) [RHEA:14385]
Member: xylosylprotein 4-beta-galactosyltransferase (EC 2.4.1.133). Genes: 5569772 (A0A1S4FHV9)
  3-O-(beta-D-xylosyl)-L-seryl-[protein] + UDP-alpha-D-galactose = 3-O-(beta-D-galactosyl-(1->4)-beta-D-xylosyl)-L-seryl-[protein] + UDP + H(+) [RHEA:15297]
Member: dolichyl-phosphate-mannose--protein mannosyltransferase (EC 2.4.1.109). Genes: A0A0P6IY62, 5567188 (A0A1S4EX29), 5565213 (A0A6I8TM87), 5578528 (A0A6I8TPB2), 5567482 (A0A6I8TXV0)
  a di-trans,poly-cis-dolichyl beta-D-mannosyl phosphate + L-seryl-[protein] = 3-O-(alpha-D-mannosyl)-L-seryl-[protein] + a di-trans,poly-cis-dolichyl phosphate + H(+) [RHEA:17377]
  a di-trans,poly-cis-dolichyl beta-D-mannosyl phosphate + L-threonyl-[protein] = 3-O-(alpha-D-mannosyl)-L-threonyl-[protein] + a di-trans,poly-cis-dolichyl phosphate + H(+) [RHEA:53396]
Member: dolichyl-phosphate beta-D-mannosyltransferase (EC 2.4.1.83). Genes: Q1HR12
  a di-trans,poly-cis-dolichyl phosphate + GDP-alpha-D-mannose = a di-trans,poly-cis-dolichyl beta-D-mannosyl phosphate + GDP [RHEA:21184]
Member: dolichyl-diphosphooligosaccharide--protein glycotransferase (EC 2.4.99.18). Genes: 5564391 (Q17DE3), 5576121 (Q17H36)
  a di-trans,poly-cis-dolichyl diphosphooligosaccharide + L-asparaginyl-[protein] = N(4)-(oligosaccharide-(1->4)-N-acetyl-beta-D-glucosaminyl-(1->4)-N-acetyl-beta-D-glucosaminyl)-L-asparaginyl-[protein] + a di-trans,poly-cis-dolichyl diphosphate + H(+) [RHEA:22980]
Member: galactosylgalactosylxylosylprotein 3-beta-glucuronosyltransferase (EC 2.4.1.135). Genes: 5565758 (Q17BE2), Q1HRC7, 5567681 (A0A6I8TDN8)
  3-O-(beta-D-galactosyl-(1->3)-beta-D-galactosyl-(1->4)-beta-D-xylosyl)-L-seryl-[protein] + UDP-alpha-D-glucuronate = 3-O-(beta-D-GlcA-(1->3)-beta-D-Gal-(1->3)-beta-D-Gal-(1->4)-beta-D-Xyl)-L-seryl-[protein] + UDP + H(+) [RHEA:24168]
Member: GDP-Man:Man1GlcNAc2-PP-dolichol alpha-1,3-mannosyltransferase (EC 2.4.1.132); GDP-Man:Man2GlcNAc2-PP-dolichol alpha-1,6-mannosyltransferase (EC 2.4.1.257). Genes: 5575716 (A0A1S4FVE5)
  a beta-D-Man-(1->4)-beta-D-GlcNAc-(1->4)-alpha-D-GlcNAc-diphospho-di-trans,poly-cis-dolichol + GDP-alpha-D-mannose = an alpha-D-Man-(1->3)-beta-D-Man-(1->4)-beta-D-GlcNAc-(1->4)-alpha-D-GlcNAc-diphospho-di-trans,poly-cis-dolichol + GDP + H(+) [RHEA:29515]
  an alpha-D-Man-(1->3)-beta-D-Man-(1->4)-beta-D-GlcNAc-(1->4)-alpha-D-GlcNAc-diphospho-di-trans,poly-cis-dolichol + GDP-alpha-D-mannose = an alpha-D-Man-(1->3)-[alpha-D-Man-(1->6)]-beta-D-Man-(1->4)-beta-D-GlcNAc-(1->4)-alpha-D-GlcNAc-diphospho-di-trans,poly-cis-dolichol + GDP + H(+) [RHEA:29519]
Member: dolichyl-P-Man:Man7GlcNAc2-PP-dolichol alpha-1,6-mannosyltransferase (EC 2.4.1.260). Genes: 5564018 (Q16K89)
  an alpha-D-Man-(1->2)-alpha-D-Man-(1->2)-alpha-D-Man-(1->3)-[alpha-D-Man-(1->2)-alpha-D-Man-(1->3)-alpha-D-Man-(1->6)]-beta-D-Man-(1->4)-beta-D-GlcNAc-(1->4)-alpha-D-GlcNAc-diphospho-di-trans,poly-cis-dolichol + a di-trans,poly-cis-dolichyl beta-D-mannosyl phosphate = an alpha-D-Man-(1->2)-alpha-D-Man-(1->2)-alpha-D-Man-(1->3)-[alpha-D-Man-(1->2)-alpha-D-Man-(1->3)-[alpha-D-Man-(1->6)]-alpha-D-Man-(1->6)]-beta-D-Man-(1->4)-beta-D-GlcNAc-(1->4)-alpha-D-GlcNAc-diphospho-di-trans,poly-cis-dolichol + a di-trans,poly-cis-dolichyl phosphate + H(+) [RHEA:29535]
Member. Genes: 5568204 (A0A6I8U0I4)
  3-O-[beta-D-Xyl-(1->4)-Rib-ol-P-Rib-ol-P-3-beta-D-GalNAc-(1->3)-beta-D-GlcNAc-(1->4)-(O-6-P-alpha-D-Man)]-Thr-[protein] + UDP-alpha-D-glucuronate = 3-O-[beta-D-GlcA-(1->3)-beta-D-Xyl-(1->4)-Rib-ol-P-Rib-ol-P-3-beta-D-GalNAc-(1->3)-beta-D-GlcNAc-(1->4)-(O-6-P-alpha-D-Man)]-Thr-[protein] + UDP + H(+) [RHEA:46860]
Member: polypeptide N-acetylgalactosaminyltransferase (EC 2.4.1.41). Genes: 5565455 (A0A1S4EWG7), 5574371 (A0A6I8TDJ1), 5577563 (A0A6I8TU62)
  L-threonyl-[protein] + UDP-N-acetyl-alpha-D-galactosamine = a 3-O-[N-acetyl-alpha-D-galactosaminyl]-L-threonyl-[protein] + UDP + H(+) [RHEA:52424]
  L-seryl-[protein] + UDP-N-acetyl-alpha-D-galactosamine = a 3-O-[N-acetyl-alpha-D-galactosaminyl]-L-seryl-[protein] + UDP + H(+) [RHEA:23956]
Member: ditrans,polycis-polyprenyl diphosphate synthase [(2E,6E)-farnesyl diphosphate specific] (EC 2.5.1.87). Genes: 5580031 (A0A1S4FMX5)
  n isopentenyl diphosphate + (2E,6E)-farnesyl diphosphate = a di-trans,poly-cis-polyprenyl diphosphate + n diphosphate [RHEA:53008]
Member: dolichyl-phosphate-mannose--protein mannosyltransferase (EC 2.4.1.109). Genes: 5577681 (A0A6R5HWZ4)
  a di-trans,poly-cis-dolichyl beta-D-mannosyl phosphate + L-threonyl-[protein] = 3-O-(alpha-D-mannosyl)-L-threonyl-[protein] + a di-trans,poly-cis-dolichyl phosphate + H(+) [RHEA:53396]
  a di-trans,poly-cis-dolichyl beta-D-mannosyl phosphate + L-seryl-[protein] = 3-O-(alpha-D-mannosyl)-L-seryl-[protein] + a di-trans,poly-cis-dolichyl phosphate + H(+) [RHEA:17377]
Member. Genes: 5577322 (Q17PC9)
  N(4)-(alpha-D-Man-(1->2)-alpha-D-Man-(1->2)-alpha-D-Man-(1->3)-[alpha-D-Man-(1->2)-alpha-D-Man-(1->3)-[alpha-D-Man-(1->2)-alpha-D-Man-(1->6)]-alpha-D-Man-(1->6)]-beta-D-Man-(1->4)-beta-D-GlcNAc-(1->4)-beta-D-GlcNAc)-L-asparaginyl-[protein] (N-glucan mannose isomer 9A1,2,3B1,2,3) + UDP-alpha-D-glucose = N(4)-(alpha-D-Glc-(1->3)-alpha-D-Man-(1->2)-alpha-D-Man-(1->2)-alpha-D-Man-(1->3)-[alpha-D-Man-(1->2)-alpha-D-Man-(1->3)-[alpha-D-Man-(1->2)-alpha-D-Man-(1->6)]-alpha-D-Man-(1->6)]-beta-D-Man-(1->4)-beta-D-GlcNAc-(1->4)-beta-D-GlcNAc)-L-asparaginyl-[protein] + UDP + H(+) [RHEA:61304]
Member: peptide-O-fucosyltransferase (EC 2.4.1.221). Genes: pofut1 (Q00P44), 5566865 (Q17N26)
  L-threonyl-[protein] + GDP-beta-L-fucose = 3-O-(alpha-L-fucosyl)-L-threonyl-[protein] + GDP + H(+) [RHEA:70491]
  L-seryl-[protein] + GDP-beta-L-fucose = 3-O-(alpha-L-fucosyl)-L-seryl-[protein] + GDP + H(+) [RHEA:63644]
Other members. Genes: 5580330 (Q16K94), 5576843 (Q16KZ4), 5567997 (Q176C2), 5568003 (Q176D5), 5572017 (Q17PU5), Q1HQN9, Q1HQY4, Q1HRQ3, 5565459 (A0A1S4EWJ9), 5568578 (A0A1S4EXX8), 5568579 (A0A1S4EY17), 5572642 (A0A1S4F010), 5580056 (A0A1S4F0X0), 5573948 (A0A1S4F0Z2), 5580305 (A0A1S4F3P5), 5565608 (A0A1S4F963), 5569374 (A0A1S4FGV4), 5569943 (A0A1S4FI83), 5570321 (A0A1S4FIY2), 5571591 (A0A1S4FLI0), 5580034 (A0A1S4FPX4), 5573537 (A0A1S4FR31), 5575371 (A0A1S4FUB7), 5571621 (A0A6I8TBS4), 110677016 (A0A6I8TMT0), 5564999 (A0A6I8TPU0), 5568574 (A0A6I8TU24), 5576163 (A0A6I8TWP8), 5575690 (A0A6I8TWV4), 5565432 (A0A6I8TZE2), 5568577 (A0A6I8U0R0), 5579328 (A0A6I8U2B5), 110679381 (A0A6I8U2Y5)
